Clusters of the STRING functional association network
Organism: Brachypodium distachyon
Each line gives the genes, then the name.

A0A2K2DCU7, I1H020_BRADI, I1HCE6_BRADI, I1HJ20_BRADI, I1HLD7_BRADI, I1HTR8_BRADI, I1I0A3_BRADI, I1I867_BRADI, I1ID72_BRADI, I1IHP6_BRADI, I1IIT0_BRADI, I1IR31_BRADI, I1IY75_BRADI, I1IZE7_BRADI -> Mixed, incl. PABP, RNA recognition motif 2, and Domain of unknown function DUF1771
I1H020_BRADI, I1HJ20_BRADI, I1HLD7_BRADI, I1HTR8_BRADI, I1I0A3_BRADI, I1IIT0_BRADI, I1IY75_BRADI, I1IZE7_BRADI -> Mixed, incl. PABP, RNA recognition motif 2, and Domain of unknown function DUF1771
A0A2K2DCU7, I1HCE6_BRADI, I1I867_BRADI, I1ID72_BRADI, I1IHP6_BRADI, I1IR31_BRADI -> Regulation of root meristem growth, and Programmed cell death involved in cell development
A0A0Q3GC00, LOC100838898, LOC100834283, LOC100839136, LOC100833395, I1HBP1_BRADI, I1HGZ9_BRADI, I1HH00_BRADI, I1HYI9_BRADI, I1IC31_BRADI -> Mixed, incl. Metallothionein, and Late embryogenesis abundant protein
LOC100838898, I1HBP1_BRADI, I1HH00_BRADI, I1HYI9_BRADI, I1IC31_BRADI -> Mixed, incl. Late embryogenesis abundant protein, and Bowman-Birk type wound-induced proteinase inhibitor WIP1
A0A0Q3GC00, LOC100834283, LOC100839136, LOC100833395, I1HGZ9_BRADI -> Mixed, incl. Metallothionein, and Senescence regulator
A0A0Q3GS02, LOC100823274, A0A0Q3J1V5, A0A2K2CN60, LOC100830449, LOC100830554, A0A2K2CY00, A0A2K2D7B6, LOC100844361, I1HT12_BRADI, I1I8D3_BRADI, I1I9S9_BRADI -> Mixed, incl. RRM in Demeter, and SAM-dependent methyltransferase DRM
A0A0Q3GS02, LOC100823274, A0A0Q3J1V5, LOC100830554, A0A2K2CY00, I1I8D3_BRADI -> Mixed, incl. Permuted single zf-CXXC unit, and SAM-dependent methyltransferase DRM
LOC100830449, A0A2K2D7B6, LOC100844361, I1HT12_BRADI, I1I9S9_BRADI -> RRM in Demeter, and SPEAR family
A0A0Q3EAL6, A0A0Q3EQX0, A0A0Q3GMN5, LOC100838641, A0A0Q3JE20, LOC100835445, LOC100827350, A0A0Q3NCU9, A0A2K2CV05, A0A2K2D0Y3, A0A2K2DIR9, LOC104582212, A0A2K2DSM1, I1GM62_BRADI, I1GPA5_BRADI, I1GRS4_BRADI, I1GU40_BRADI, I1GWY1_BRADI, I1GWY3_BRADI, I1GY59_BRADI, I1H0M4_BRADI, I1H202_BRADI, I1H4S2_BRADI, I1H4Y2_BRADI, I1H5U2_BRADI, I1H6S1_BRADI, I1H7T1_BRADI, I1H9X7_BRADI, I1HE13_BRADI, I1HE83_BRADI, I1HIX8_BRADI, I1HIX9_BRADI, I1HKA9_BRADI, I1HNV8_BRADI, I1HNZ0_BRADI, I1HTJ7_BRADI, I1HZA5_BRADI, I1I4H8_BRADI, I1I4J3_BRADI, I1I8B2_BRADI, I1IBB5_BRADI, I1IBL8_BRADI, I1IEZ7_BRADI, I1IFS1_BRADI, I1IGJ7_BRADI, I1IIB3_BRADI, I1IM41_BRADI, I1INQ0_BRADI, I1ITC3_BRADI, I1IUC9_BRADI, I1IWJ8_BRADI, I1IZL5_BRADI, I1J1K4_BRADI, I1J290_BRADI, I1J387_BRADI -> Prp19 complex, and mRNA Splicing - Major Pathway
LOC100834868, A0A0Q3F9N7, LOC100842531, A0A0Q3LEJ2, A0A0Q3NK20, LOC100825052, LOC100832684, A0A2K2CVN3, A0A2K2D9L3, LOC100824326, I1HBL5_BRADI, I1I975_BRADI, I1IY73_BRADI -> Mixed, incl. Sporopollenin biosynthetic process, and HMG-box domain
LOC100834868, A0A0Q3F9N7, A0A0Q3NK20, A0A2K2CVN3, LOC100824326, I1HBL5_BRADI -> Sporopollenin biosynthetic process, and Anther wall tapetum development
LOC100828904, LOC100826302, A0A0Q3L0C4, A0A2K2D7W5, A0A2K2DQK3, I1GQP2_BRADI, I1GYP2_BRADI, I1HAS6_BRADI, I1HK73_BRADI, I1HQS0_BRADI, I1HSN1_BRADI, I1I2P7_BRADI, I1I890_BRADI, I1I8Y5_BRADI, I1IEF1_BRADI, I1IIK7_BRADI, I1INT6_BRADI, I1IP88_BRADI, I1IUB1_BRADI, I1IW27_BRADI -> Mixed, incl. Voltage-gated chloride channel activity, and Phosphatidylethanolamine-binding, conserved site
LOC100826302, A0A2K2D7W5, A0A2K2DQK3, I1GQP2_BRADI, I1HK73_BRADI, I1HQS0_BRADI, I1HSN1_BRADI, I1I2P7_BRADI, I1I890_BRADI, I1IEF1_BRADI, I1IIK7_BRADI, I1IUB1_BRADI -> Chloride, and Phosphatidylethanolamine-binding, conserved site
LOC100826302, I1HK73_BRADI, I1HQS0_BRADI, I1HSN1_BRADI, I1IEF1_BRADI, I1IIK7_BRADI, I1IUB1_BRADI -> Chloride, and Phosphatidylethanolamine-binding, conserved site
A0A0Q3EQX0, A0A0Q3GMN5, A0A0Q3JE20, LOC100835445, LOC100827350, A0A0Q3NCU9, A0A2K2CV05, A0A2K2D0Y3, LOC104582212, A0A2K2DSM1, I1GPA5_BRADI, I1GRS4_BRADI, I1GU40_BRADI, I1GWY1_BRADI, I1GY59_BRADI, I1H0M4_BRADI, I1H202_BRADI, I1H4Y2_BRADI, I1H6S1_BRADI, I1H9X7_BRADI, I1HE13_BRADI, I1HE83_BRADI, I1HIX8_BRADI, I1HIX9_BRADI, I1HKA9_BRADI, I1HNV8_BRADI, I1HNZ0_BRADI, I1HTJ7_BRADI, I1HZA5_BRADI, I1I4H8_BRADI, I1I4J3_BRADI, I1I8B2_BRADI, I1IBB5_BRADI, I1IEZ7_BRADI, I1IFS1_BRADI, I1IIB3_BRADI, I1IM41_BRADI, I1INQ0_BRADI, I1ITC3_BRADI, I1IUC9_BRADI, I1IWJ8_BRADI, I1J1K4_BRADI, I1J387_BRADI -> Prp19 complex, and mRNA Splicing - Major Pathway
LOC100828904, I1GYP2_BRADI, I1I8Y5_BRADI, I1INT6_BRADI, I1IW27_BRADI -> Mixed, incl. Regulation of cell fate determination, and ACT domain
A0A0Q3EQX0, A0A0Q3GMN5, LOC100835445, A0A2K2CV05, A0A2K2D0Y3, LOC104582212, A0A2K2DSM1, I1GRS4_BRADI, I1GU40_BRADI, I1GWY1_BRADI, I1GY59_BRADI, I1H0M4_BRADI, I1H202_BRADI, I1H4Y2_BRADI, I1H6S1_BRADI, I1H9X7_BRADI, I1HE13_BRADI, I1HE83_BRADI, I1HIX9_BRADI, I1HNV8_BRADI, I1HNZ0_BRADI, I1HTJ7_BRADI, I1HZA5_BRADI, I1I4H8_BRADI, I1I4J3_BRADI, I1I8B2_BRADI, I1IBB5_BRADI, I1IEZ7_BRADI, I1IFS1_BRADI, I1IIB3_BRADI, I1IM41_BRADI, I1INQ0_BRADI, I1ITC3_BRADI, I1IUC9_BRADI, I1IWJ8_BRADI, I1J1K4_BRADI -> Mixed, incl. Prp19 complex, and G10 protein
A0A0Q3GJZ7, LOC100844471, LOC104582574, A0A2K2D4W6, I1GVS4_BRADI, I1H3D5_BRADI, I1H548_BRADI, I1HAL1_BRADI, I1HY09_BRADI, I1I6I7_BRADI, I1I7I0_BRADI, I1IDA9_BRADI, I1IDR4_BRADI, I1IFL7_BRADI, I1IFM0_BRADI, I1II19_BRADI, I1IT63_BRADI, I1J2K8_BRADI -> Mixed, incl. CAP domain, and BRCA1-associated protein 2
A0A0Q3GJZ7, A0A2K2D4W6, I1GVS4_BRADI, I1HAL1_BRADI, I1HY09_BRADI, I1I6I7_BRADI, I1I7I0_BRADI, I1IDA9_BRADI, I1IDR4_BRADI, I1IFL7_BRADI, I1IFM0_BRADI, I1II19_BRADI, I1J2K8_BRADI -> Mixed, incl. Venom allergen 5-like, and BRCA1-associated protein 2
A0A0Q3GJZ7, I1GVS4_BRADI, I1HAL1_BRADI, I1HY09_BRADI, I1IFM0_BRADI -> Mixed, incl. BRCA1-associated protein 2, and Venom allergen 5-like
A0A0Q3EQX0, A0A0Q3GMN5, LOC100835445, A0A2K2D0Y3, LOC104582212, I1GRS4_BRADI, I1GY59_BRADI, I1H0M4_BRADI, I1H202_BRADI, I1H4Y2_BRADI, I1H6S1_BRADI, I1H9X7_BRADI, I1HE13_BRADI, I1HE83_BRADI, I1HIX9_BRADI, I1HNV8_BRADI, I1HTJ7_BRADI, I1HZA5_BRADI, I1I4J3_BRADI, I1IBB5_BRADI, I1IEZ7_BRADI, I1IFS1_BRADI, I1IIB3_BRADI, I1IM41_BRADI, I1INQ0_BRADI, I1IUC9_BRADI -> Mixed, incl. Prp19 complex, and G10 protein
A0A2K2D4W6, I1I6I7_BRADI, I1I7I0_BRADI, I1IDA9_BRADI, I1IDR4_BRADI -> Allergen V5/Tpx-1-related, conserved site, and EXS family
LOC100831276, LOC100838463, LOC100835524, A0A0Q3GGJ2, A0A0Q3GP66, LOC100823328, A0A0Q3JPL8, LOC100823321, LOC100822923, A0A2K2DU27, I1GRF9_BRADI, I1GXJ6_BRADI, I1GYE9_BRADI, I1GZM7_BRADI, I1H6G2_BRADI, I1HCQ5_BRADI, I1HCQ6_BRADI, I1HI93_BRADI, I1HLC5_BRADI, I1HNR1_BRADI, I1HQU7_BRADI, I1HQZ3_BRADI, I1HSR0_BRADI, I1HTD7_BRADI, I1HVC8_BRADI, I1HYI0_BRADI, I1I213_BRADI, I1I5R8_BRADI, I1I8N1_BRADI, I1INH9_BRADI, I1IRE5_BRADI -> Inositol polyphosphate 5-phosphatase, plant, and Mitochondrial carrier protein
LOC100838463, A0A0Q3GGJ2, LOC100823328, LOC100822923, I1GXJ6_BRADI, I1GYE9_BRADI, I1GZM7_BRADI, I1H6G2_BRADI, I1HCQ5_BRADI, I1HCQ6_BRADI, I1HI93_BRADI, I1HLC5_BRADI, I1HNR1_BRADI, I1HQU7_BRADI, I1HQZ3_BRADI, I1HSR0_BRADI, I1HYI0_BRADI, I1I5R8_BRADI, I1I8N1_BRADI, I1IRE5_BRADI -> Mixed, incl. Inositol polyphosphate 5-phosphatase, plant, and Amyloplast membrane
I1GRS4_BRADI, I1GY59_BRADI, I1H0M4_BRADI, I1H202_BRADI, I1H4Y2_BRADI, I1H9X7_BRADI, I1HE13_BRADI, I1HE83_BRADI, I1I4J3_BRADI, I1IBB5_BRADI, I1IEZ7_BRADI, I1IFS1_BRADI, I1IIB3_BRADI -> Prp19 complex, and SKIP/SNW domain
LOC100838463, I1GXJ6_BRADI, I1GZM7_BRADI, I1HCQ5_BRADI, I1HI93_BRADI, I1HLC5_BRADI, I1HNR1_BRADI, I1HQU7_BRADI, I1HSR0_BRADI, I1HYI0_BRADI, I1I5R8_BRADI -> Amyloplast membrane, and Inositol polyphosphate 5-phosphatase, plant
LOC100838463, I1HLC5_BRADI, I1HNR1_BRADI, I1HSR0_BRADI, I1I5R8_BRADI -> Mixed, incl. Coenzyme A transport, and Amyloplast membrane
A0A0Q3GGJ2, LOC100823328, I1GYE9_BRADI, I1H6G2_BRADI, I1IRE5_BRADI -> Response to insect, and Mitochondrial carrier protein
I1H202_BRADI, I1H9X7_BRADI, I1HE13_BRADI, I1HE83_BRADI, I1IIB3_BRADI -> Prp19 complex
LOC100831276, LOC100835524, A0A0Q3GP66, A0A0Q3JPL8, LOC100823321, A0A2K2DU27, I1GRF9_BRADI, I1HTD7_BRADI, I1HVC8_BRADI, I1I213_BRADI, I1INH9_BRADI -> Mixed, incl. Inositol polyphosphate 5-phosphatase, plant, and Response to mycotoxin
LOC100831276, LOC100835524, A0A0Q3GP66, A0A0Q3JPL8, LOC100823321 -> Response to mycotoxin, and Inositol polyphosphate 5-phosphatase, plant
I1GRF9_BRADI, I1HTD7_BRADI, I1HVC8_BRADI, I1I213_BRADI, I1INH9_BRADI -> Mixed, incl. TLC ATP/ADP transporter, and Polycistronic mRNA processing
LOC100832285, A0A0Q3F1L3, LOC112271468, A0A0Q3FWR7, LOC100826343, A0A0Q3GTS0, LOC100836468, LOC100822088, LOC100824896, LOC100839143, A0A0Q3JBL3, A0A0Q3P316, LOC100840294, LOC106866855, A0A2K2CU09, A0A2K2DV07, I1GKX5_BRADI, I1GL58_BRADI, I1GUP2_BRADI, I1GX49_BRADI, I1GXD6_BRADI, I1GXM2_BRADI, I1GXP3_BRADI, I1H1G8_BRADI, I1H429_BRADI, I1H4A8_BRADI, I1H5A1_BRADI, I1H689_BRADI, I1H750_BRADI, I1HAJ9_BRADI, I1HDT0_BRADI, I1HEK6_BRADI, I1HQI9_BRADI, I1HRB1_BRADI, I1HU28_BRADI, I1HWI0_BRADI, I1HY63_BRADI, I1HYB4_BRADI, I1HYD7_BRADI, I1I0R1_BRADI, I1I5G3_BRADI, I1I717_BRADI, I1I839_BRADI, I1ICW3_BRADI, I1ICX4_BRADI, I1IE89_BRADI, I1IHA5_BRADI, I1IHD9_BRADI, I1IHI8_BRADI, I1INR7_BRADI, I1INR8_BRADI, I1IPU5_BRADI, I1IQK4_BRADI, I1IT80_BRADI, I1IUR1_BRADI, I1IVX0_BRADI, I1J2V7_BRADI, I1J364_BRADI -> Mixed, incl. Macromolecule depalmitoylation, and Major facilitator superfamily
LOC100832285, A0A0Q3F1L3, LOC112271468, A0A0Q3FWR7, A0A0Q3GTS0, LOC100836468, LOC100822088, LOC100824896, LOC100839143, LOC100840294, LOC106866855, A0A2K2CU09, A0A2K2DV07, I1GKX5_BRADI, I1GL58_BRADI, I1GUP2_BRADI, I1GXM2_BRADI, I1GXP3_BRADI, I1H1G8_BRADI, I1H429_BRADI, I1H4A8_BRADI, I1H689_BRADI, I1H750_BRADI, I1HAJ9_BRADI, I1HDT0_BRADI, I1HEK6_BRADI, I1HRB1_BRADI, I1HWI0_BRADI, I1I0R1_BRADI, I1I717_BRADI, I1ICW3_BRADI, I1ICX4_BRADI, I1IE89_BRADI, I1IHA5_BRADI, I1IHD9_BRADI, I1IHI8_BRADI, I1INR7_BRADI, I1INR8_BRADI, I1IPU5_BRADI, I1IQK4_BRADI, I1IUR1_BRADI, I1IVX0_BRADI, I1J2V7_BRADI -> Mixed, incl. Major facilitator superfamily, and Ion channel regulatory protein UNC-93
LOC100832285, A0A0Q3F1L3, LOC112271468, A0A0Q3FWR7, LOC100822088, LOC100824896, LOC100839143, LOC100840294, LOC106866855, A0A2K2CU09, I1GKX5_BRADI, I1GL58_BRADI, I1GXM2_BRADI, I1H1G8_BRADI, I1H689_BRADI, I1HAJ9_BRADI, I1HEK6_BRADI, I1HRB1_BRADI, I1HWI0_BRADI, I1I717_BRADI, I1ICX4_BRADI, I1IE89_BRADI, I1IHA5_BRADI, I1IHD9_BRADI, I1IHI8_BRADI, I1INR7_BRADI, I1INR8_BRADI, I1IPU5_BRADI, I1IQK4_BRADI, I1IUR1_BRADI, I1IVX0_BRADI, I1J2V7_BRADI -> Mixed, incl. Major facilitator superfamily, and Ion channel regulatory protein UNC-93
LOC100832285, A0A0Q3F1L3, A0A0Q3FWR7, LOC100822088, LOC100839143, LOC106866855, A0A2K2CU09, I1GKX5_BRADI, I1HAJ9_BRADI, I1HEK6_BRADI, I1HRB1_BRADI, I1HWI0_BRADI, I1IHA5_BRADI, I1IHD9_BRADI, I1INR7_BRADI, I1INR8_BRADI, I1IQK4_BRADI, I1IUR1_BRADI, I1IVX0_BRADI, I1J2V7_BRADI -> Mixed, incl. Ion channel regulatory protein UNC-93, and Major facilitator superfamily
A0A0Q3FWR7, LOC106866855, A0A2K2CU09, I1HAJ9_BRADI, I1HEK6_BRADI, I1IHA5_BRADI, I1IHD9_BRADI, I1INR7_BRADI, I1INR8_BRADI, I1IVX0_BRADI -> Mixed, incl. Ion channel regulatory protein UNC-93, and Molybdate-anion transporter
I1HAJ9_BRADI, I1IHA5_BRADI, I1IHD9_BRADI, I1INR7_BRADI, I1IVX0_BRADI -> Ion channel regulatory protein UNC-93, and Molybdate-anion transporter
A0A0Q3F1L3, LOC100822088, I1HRB1_BRADI, I1HWI0_BRADI, I1IQK4_BRADI -> tRNA pseudouridine synthase Pus10-like, and Dendrite development
